Redox homeostasis > enzymatic reactive oxygen scavenging
Avicennia marina, MapMan bin assignment (PLAZA 5.0)

Identifier: 10.2
Parent bin: Redox homeostasis
Child terms with annotated genes: Redox homeostasis > enzymatic reactive oxygen scavenging > superoxide dismutase activities (13); Redox homeostasis > enzymatic reactive oxygen scavenging > catalase (3); Redox homeostasis > enzymatic reactive oxygen scavenging > glutathione peroxidase (8)

Redox homeostasis > enzymatic reactive oxygen scavenging > superoxide dismutase activities (13):
MSTRG.10046 MSTRG.12037 MSTRG.12343 MSTRG.21087 MSTRG.21819 MSTRG.25561 MSTRG.27266 MSTRG.3959 MSTRG.6507 MSTRG.7888 MSTRG.8372 MSTRG.8858 MSTRG.8897

Redox homeostasis > enzymatic reactive oxygen scavenging > catalase (3):
- MSTRG.22099
- MSTRG.22101
- MSTRG.981

Redox homeostasis > enzymatic reactive oxygen scavenging > glutathione peroxidase (8):
- MSTRG.17436
- MSTRG.21571
- MSTRG.1872
- MSTRG.25644
- MSTRG.1873
- MSTRG.11991
- MSTRG.1875
- MSTRG.1629
